mixed acid fermentation in Schizocladia ischiensis
Subsystem of phaeogem Schizocladia ischiensis, a genome-scale metabolic model of Schizocladia ischiensis. It holds 11 reactions and 42 genes.

- ethanol + NAD+ <=> acetaldehyde + NADH + H+ in the cytosol. Ethanol:NAD+ oxidoreductase, encoded by (S_ischiensis_contig19_4939_1) or (S_ischiensis_contig5_14386_1) or (S_ischiensis_contig67_17594_1) or (S_ischiensis_contig41_12506_1) or (S_ischiensis_contig56_15522_1) or (S_ischiensis_contig1_560_1) or (S_ischiensis_contig30_9800_1) or (S_ischiensis_contig19_4997_1) or (S_ischiensis_contig15_3852_1) or (S_ischiensis_contig10_1454_1) or (S_ischiensis_contig58_15940_1).
- (R)-lactate + NAD+ <=> pyruvate + NADH + H+ in the cytosol. (R)-Lactate:NAD+ oxidoreductase, encoded by (S_ischiensis_contig18_4603_1) or (S_ischiensis_contig6_16297_1).
- formate + acetyl-CoA <=> pyruvate + CoA in the cytosol. Acetyl-CoA:formate C-acetyltransferase, encoded by S_ischiensis_contig10_1335_1 and S_ischiensis_contig10_1334_1.
- (S)-malate <=> fumarate + H2O in the cytosol. (S)-Malate hydro-lyase, encoded by (S_ischiensis_contig25_7756_1) or (S_ischiensis_contig33_10501_1) or (S_ischiensis_contig36_11040_1) or (S_ischiensis_contig46_13379_1) or (S_ischiensis_contig36_11042_1).
- a menaquinol + fumarate <=> a menaquinone + succinate in the cytosol. FRD, encoded by (S_ischiensis_contig9_20387_1) or (S_ischiensis_contig6_16532_1) or (S_ischiensis_contig14_3239_1) or (S_ischiensis_contig7_18152_1) or (S_ischiensis_contig30_9719_1).
- D-threo-isocitrate + NADP+ <=> 2-oxoglutarate + CO2 + NADPH in the cytosol. IDH (ambiguous), encoded by S_ischiensis_contig3_9461_1.
- (S)-malate + NAD+ <=> oxaloacetate + NADH + H+ in the cytosol. (S)-malate:NAD+ oxidoreductase, encoded by (S_ischiensis_contig1_869_1) or (S_ischiensis_contig4_12141_1) or (S_ischiensis_contig21_6464_1) or (S_ischiensis_contig49_13976_1) or (S_ischiensis_contig38_11548_1) or (S_ischiensis_contig21_6464_1 and S_ischiensis_contig1_869_1) or (S_ischiensis_contig4_12033_1).
- acetyl-CoA + H2O + oxaloacetate => H+ + citrate + CoA in the cytosol. Citrate oxaloacetate-lyase ((pro-3S)-CH2COO- -> acetyl-CoA), encoded by S_ischiensis_contig22_6588_1.
- phosphoenolpyruvate + hydrogencarbonate => phosphate + oxaloacetate in the cytosol. phosphoenolpyruvate carboxylase, encoded by (S_ischiensis_contig4_12113_1) or (S_ischiensis_contig14_3374_1).
- H+ + phosphoenolpyruvate + ADP => pyruvate + ATP in the cytosol. ATP:pyruvate O2-phosphotransferase, encoded by (S_ischiensis_contig15_3767_1) or (S_ischiensis_contig38_11517_1) or (S_ischiensis_contig1_613_1) or (S_ischiensis_contig25_7899_1).
- phosphate + acetyl-CoA <=> acetyl phosphate + CoA in the cytosol. Acetyl-CoA:orthophosphate acetyltransferase, encoded by (S_ischiensis_contig28_8489_1) or (S_ischiensis_contig17_4366_1 and S_ischiensis_contig32_10116_1).

Genes: S_ischiensis_contig19_4939_1, S_ischiensis_contig5_14386_1, S_ischiensis_contig67_17594_1, S_ischiensis_contig41_12506_1, S_ischiensis_contig56_15522_1, S_ischiensis_contig1_560_1, S_ischiensis_contig30_9800_1, S_ischiensis_contig19_4997_1, S_ischiensis_contig15_3852_1, S_ischiensis_contig10_1454_1, S_ischiensis_contig58_15940_1, S_ischiensis_contig22_6588_1, S_ischiensis_contig18_4603_1, S_ischiensis_contig6_16297_1, S_ischiensis_contig25_7756_1, S_ischiensis_contig33_10501_1, S_ischiensis_contig36_11040_1, S_ischiensis_contig46_13379_1, S_ischiensis_contig36_11042_1, S_ischiensis_contig3_9461_1, S_ischiensis_contig1_869_1, S_ischiensis_contig4_12141_1, S_ischiensis_contig21_6464_1, S_ischiensis_contig49_13976_1, S_ischiensis_contig38_11548_1, S_ischiensis_contig4_12033_1, S_ischiensis_contig4_12113_1, S_ischiensis_contig14_3374_1, S_ischiensis_contig15_3767_1, S_ischiensis_contig38_11517_1, S_ischiensis_contig1_613_1, S_ischiensis_contig25_7899_1, S_ischiensis_contig28_8489_1, S_ischiensis_contig17_4366_1, S_ischiensis_contig32_10116_1, S_ischiensis_contig10_1335_1, S_ischiensis_contig10_1334_1, S_ischiensis_contig9_20387_1, S_ischiensis_contig6_16532_1, S_ischiensis_contig14_3239_1, S_ischiensis_contig7_18152_1, S_ischiensis_contig30_9719_1